MapMan bin: Multi-process regulation > Rop-GTPase regulatory system > GTPase interactive protein kinase (NCRK)
Species: Asparagus officinalis
Database: MapMan bin assignment (PLAZA 5.0)
Identifier: 27.4.6
Parent bin: Multi-process regulation > Rop-GTPase regulatory system

Genes assigned to this bin (1):
- evm.TU.AsparagusV1_07.2034.V1.1
